# External stimuli response > pathogen > defense mechanisms > systemic acquired resistance (SAR) > pipecolic acid metabolism > pipecolate N-hydroxylase (FMO1)

Organism: Dioscorea dumetorum
Source: MapMan bin assignment (PLAZA 5.0)

Genes assigned to this bin (1):
- DDU049G0345

Identifier: 26.9.3.1.5.3
Parent bin: External stimuli response > pathogen > defense mechanisms > systemic acquired resistance (SAR) > pipecolic acid metabolism
